Organism: Lolium perenne
Source: MapMan bin assignment (PLAZA 5.0)

Genes assigned to this bin (2):
- V3.Lp_chr4_0G17366
- V3.Lp_chr4_0G10976

MapMan bin: RNA processing > RNA 5'-end capping > mRNA capping enzyme
Identifier: 16.1.1
Parent bin: RNA processing > RNA 5'-end capping
